Regulon: Cagra.0380s0018 targets
Species: Capsella grandiflora
Database: PlantRegMap
Method: promoter scan with the factor's binding motif, no further support

Genes with the motif in their promoter (819):
Cagra.1696s0036, Cagra.4395s0072, Cagra.6952s0024, Cagra.5954s0001, Cagra.0866s0001, Cagra.6170s0017, Cagra.5118s0027, Cagra.1917s0022, Cagra.1822s0049, Cagra.2935s0010, Cagra.1427s0010, Cagra.28728s0001, Cagra.4354s0020, Cagra.20583s0001, Cagra.1671s0367, Cagra.4153s0005, Cagra.1772s0025, Cagra.1504s0055, Cagra.2117s0013, Cagra.0566s0009, Cagra.13153s0001, Cagra.1986s0006, Cagra.2238s0003, Cagra.2495s0025, Cagra.8632s0014,
Cagra.7999s0002, Cagra.1265s0001, Cagra.19694s0003, Cagra.0605s0060, Cagra.4714s0002, Cagra.14151s0006, Cagra.7750s0001, Cagra.15046s0001, Cagra.3346s0033, Cagra.0796s0008, Cagra.1157s0029, Cagra.1261s0001, Cagra.0239s0065, Cagra.9017s0004, Cagra.1838s0029, Cagra.0664s0059, Cagra.6943s0023, Cagra.0891s0038, Cagra.0007s0064, Cagra.0255s0017, Cagra.1968s0143, Cagra.4415s0001, Cagra.1036s0053, Cagra.2231s0024, Cagra.4539s0002,
Cagra.0897s0062, Cagra.1968s0095, Cagra.0926s0082, Cagra.1655s0063, Cagra.8839s0001, Cagra.1365s0002, Cagra.0964s0009, Cagra.3744s0009, Cagra.3418s0014, Cagra.0542s0031, Cagra.1085s0054, Cagra.5198s0004, Cagra.13082s0001, Cagra.3501s0138, Cagra.3678s0002, Cagra.0334s0022, Cagra.0946s0001, Cagra.0568s0115, Cagra.8472s0002, Cagra.14571s0010, Cagra.1891s0003, Cagra.1013s0042, Cagra.1225s0099, Cagra.0086s0027, Cagra.2622s0014,
Cagra.0345s0004, Cagra.7974s0008, Cagra.2849s0017, Cagra.1822s0048, Cagra.0664s0022, Cagra.2346s0013, Cagra.0716s0042, Cagra.4091s0026, Cagra.1080s0019, Cagra.1262s0032, Cagra.2925s0045, Cagra.1262s0023, Cagra.2440s0002, Cagra.3807s0046, Cagra.0698s0001, Cagra.0363s0001, Cagra.15150s0004, Cagra.12328s0002, Cagra.4395s0102, Cagra.3706s0009, Cagra.0084s0033, Cagra.11298s0002, Cagra.3138s0002, Cagra.0342s0041, Cagra.1136s0012,
Cagra.1626s0057, Cagra.1561s0027, Cagra.4091s0033, Cagra.0993s0037, Cagra.1148s0012, Cagra.2238s0039, Cagra.1536s0010, Cagra.1655s0010, Cagra.5414s0044, Cagra.0301s0112, Cagra.4395s0060, Cagra.0534s0044, Cagra.23981s0002, Cagra.2235s0030, Cagra.3348s0006, Cagra.0495s0041, Cagra.10188s0001, Cagra.0834s0050, Cagra.0301s0105, Cagra.0824s0121, Cagra.26726s0001, Cagra.4326s0006, Cagra.1838s0028, Cagra.3517s0017, Cagra.0568s0116,
Cagra.4190s0011, Cagra.1216s0007, Cagra.0239s0039, Cagra.4936s0002, Cagra.3784s0001, Cagra.0402s0077, Cagra.2494s0011, Cagra.1626s0055, Cagra.5224s0001, Cagra.0926s0062, Cagra.2623s0001, Cagra.3356s0060, Cagra.1968s0062, Cagra.5458s0001, Cagra.2021s0006, Cagra.1681s0017, Cagra.1036s0018, Cagra.1695s0022, Cagra.7937s0002, Cagra.0799s0009, Cagra.0897s0050, Cagra.15017s0005, Cagra.2151s0005, Cagra.2374s0047, Cagra.2240s0046,
Cagra.0664s0077, Cagra.1681s0051, Cagra.0542s0011, Cagra.1671s0237, Cagra.2925s0001, Cagra.1561s0029, Cagra.0535s0005, Cagra.0154s0019, Cagra.1655s0047, Cagra.1508s0036, Cagra.0450s0025, Cagra.4137s0006, Cagra.0799s0067, Cagra.1822s0013, Cagra.1365s0004, Cagra.11654s0002, Cagra.9017s0005, Cagra.0578s0018, Cagra.10427s0012, Cagra.1659s0006, Cagra.12113s0005, Cagra.2494s0012, Cagra.0239s0019, Cagra.3501s0112, Cagra.3166s0021,
Cagra.13359s0001, Cagra.9217s0020, Cagra.1361s0019, Cagra.2453s0003, Cagra.2826s0007, Cagra.6952s0016, Cagra.7865s0024, Cagra.4348s0014, Cagra.1968s0046, Cagra.1714s0008, Cagra.0917s0071, Cagra.0248s0101, Cagra.0946s0023, Cagra.4354s0019, Cagra.24395s0001, Cagra.5341s0005, Cagra.0925s0051, Cagra.0301s0094, Cagra.0853s0001, Cagra.1629s0073, Cagra.0050s0088, Cagra.2235s0015, Cagra.2519s0043, Cagra.0255s0031, Cagra.3790s0006,
Cagra.2653s0002, Cagra.1734s0001, Cagra.0248s0110, Cagra.1517s0023, Cagra.0050s0098, Cagra.1658s0011, Cagra.1361s0067, Cagra.1383s0019, Cagra.10613s0001, Cagra.0418s0008, Cagra.4239s0002, Cagra.0244s0007, Cagra.0570s0033, Cagra.5905s0015, Cagra.2281s0021, Cagra.1850s0015, Cagra.2515s0003, Cagra.1194s0039, Cagra.1013s0033, Cagra.1917s0006, Cagra.3371s0001, Cagra.1968s0115, Cagra.13897s0001, Cagra.0834s0019, Cagra.7526s0023,
Cagra.1148s0013, Cagra.4395s0073, Cagra.7865s0004, Cagra.0650s0010, Cagra.2240s0015, Cagra.1365s0126, Cagra.0952s0001, Cagra.12696s0003, Cagra.1268s0020, Cagra.5055s0002, Cagra.2374s0055, Cagra.1517s0047, Cagra.0239s0038, Cagra.2848s0069, Cagra.2235s0034, Cagra.21096s0001, Cagra.2346s0015, Cagra.2636s0011, Cagra.1670s0033, Cagra.14923s0001, Cagra.1725s0110, Cagra.20715s0001, Cagra.1062s0061, Cagra.3793s0012, Cagra.0834s0009,
Cagra.0154s0011, Cagra.5557s0007, Cagra.1696s0035, Cagra.0503s0004, Cagra.0897s0018, Cagra.1517s0033, Cagra.3527s0046, Cagra.17341s0002, Cagra.0239s0008, Cagra.3373s0042, Cagra.1587s0001, Cagra.5447s0007, Cagra.0434s0040, Cagra.0255s0001, Cagra.1225s0048, Cagra.1317s0027, Cagra.0824s0061, Cagra.0568s0070, Cagra.7286s0003, Cagra.0450s0006, Cagra.5627s0001, Cagra.0612s0062, Cagra.16771s0006, Cagra.5414s0063, Cagra.3501s0014,
Cagra.4845s0004, Cagra.2117s0038, Cagra.2117s0033, Cagra.1750s0002, Cagra.1365s0092, Cagra.1225s0029, Cagra.1968s0030, Cagra.1451s0010, Cagra.29993s0001, Cagra.2197s0005, Cagra.2093s0001, Cagra.2145s0001, Cagra.0407s0008, Cagra.1822s0083, Cagra.1670s0007, Cagra.5954s0010, Cagra.1968s0086, Cagra.0566s0016, Cagra.24093s0001, Cagra.5641s0028, Cagra.2026s0021, Cagra.1725s0133, Cagra.1504s0005, Cagra.8457s0001, Cagra.13923s0001,
Cagra.5131s0005, Cagra.2516s0001, Cagra.8372s0001, Cagra.3954s0024, Cagra.3474s0005, Cagra.3517s0049, Cagra.8477s0009, Cagra.1508s0030, Cagra.1696s0030, Cagra.2098s0062, Cagra.4006s0033, Cagra.14421s0001, Cagra.1968s0066, Cagra.2453s0015, Cagra.1365s0015, Cagra.3132s0024, Cagra.1917s0013, Cagra.0007s0006, Cagra.1305s0032, Cagra.1838s0027, Cagra.11101s0002, Cagra.0069s0006, Cagra.5641s0030, Cagra.1961s0093, Cagra.3839s0007,
Cagra.0537s0029, Cagra.0450s0005, Cagra.1671s0003, Cagra.7592s0001, Cagra.4243s0021, Cagra.2007s0061, Cagra.1225s0044, Cagra.0026s0003, Cagra.5494s0001, Cagra.1952s0018, Cagra.3696s0012, Cagra.3160s0003, Cagra.1626s0016, Cagra.0876s0039, Cagra.1655s0023, Cagra.1390s0004, Cagra.0618s0005, Cagra.1364s0008, Cagra.0086s0062, Cagra.1890s0002, Cagra.0622s0018, Cagra.0925s0025, Cagra.2179s0035, Cagra.0244s0009, Cagra.0026s0005,
Cagra.7354s0012, Cagra.8690s0001, Cagra.7354s0011, Cagra.6254s0024, Cagra.1671s0179, Cagra.1194s0047, Cagra.11386s0001, Cagra.0664s0070, Cagra.3467s0010, Cagra.1561s0030, Cagra.0824s0028, Cagra.1636s0007, Cagra.5954s0016, Cagra.1365s0034, Cagra.16402s0001, Cagra.0345s0008, Cagra.17308s0005, Cagra.13365s0002, Cagra.0050s0099, Cagra.1655s0007, Cagra.11075s0001, Cagra.2181s0011, Cagra.0917s0019, Cagra.0686s0026, Cagra.20132s0006,
Cagra.1671s0243, Cagra.0562s0051, Cagra.5494s0016, Cagra.1398s0029, Cagra.1472s0018, Cagra.11372s0001, Cagra.2969s0008, Cagra.1725s0130, Cagra.2350s0089, Cagra.0736s0037, Cagra.13768s0011, Cagra.5333s0001, Cagra.4845s0007, Cagra.0003s0040, Cagra.0430s0011, Cagra.0946s0033, Cagra.0301s0075, Cagra.0635s0032, Cagra.0495s0012, Cagra.0026s0049, Cagra.0684s0041, Cagra.1671s0151, Cagra.0001s0002, Cagra.1225s0111, Cagra.0612s0065,
Cagra.11433s0001, Cagra.4824s0004, Cagra.0666s0010, Cagra.1968s0137, Cagra.4395s0170, Cagra.2849s0001, Cagra.2350s0020, Cagra.4273s0006, Cagra.2261s0009, Cagra.2849s0016, Cagra.1398s0040, Cagra.0897s0091, Cagra.0228s0007, Cagra.2622s0001, Cagra.1062s0025, Cagra.2117s0050, Cagra.3501s0096, Cagra.0925s0066, Cagra.14813s0005, Cagra.2252s0001, Cagra.7094s0015, Cagra.2438s0032, Cagra.0568s0056, Cagra.11298s0003, Cagra.0380s0068,
Cagra.2969s0009, Cagra.0277s0027, Cagra.1062s0008, Cagra.3501s0041, Cagra.0612s0038, Cagra.0056s0031, Cagra.1508s0025, Cagra.0120s0002, Cagra.1642s0025, Cagra.5198s0002, Cagra.1136s0013, Cagra.0891s0031, Cagra.2098s0014, Cagra.2179s0043, Cagra.0799s0031, Cagra.1157s0024, Cagra.0568s0189, Cagra.3652s0002, Cagra.1655s0008, Cagra.15171s0003, Cagra.0568s0140, Cagra.7974s0002, Cagra.0342s0033, Cagra.1714s0011, Cagra.1632s0026,
Cagra.0316s0066, Cagra.8658s0002, Cagra.2897s0027, Cagra.0716s0053, Cagra.1194s0018, Cagra.0684s0032, Cagra.2117s0030, Cagra.0812s0030, Cagra.25917s0002, Cagra.1561s0054, Cagra.1508s0120, Cagra.9536s0017, Cagra.1361s0069, Cagra.0483s0027, Cagra.6066s0005, Cagra.2145s0002, Cagra.0301s0078, Cagra.17783s0001, Cagra.0926s0061, Cagra.0716s0025, Cagra.1742s0040, Cagra.1390s0002, Cagra.0891s0039, Cagra.0154s0013, Cagra.3373s0024,
Cagra.28200s0002, Cagra.0684s0039, Cagra.0053s0004, Cagra.15951s0001, Cagra.0925s0067, Cagra.2673s0001, Cagra.2306s0026, Cagra.24647s0001, Cagra.8632s0018, Cagra.0925s0024, Cagra.0147s0032, Cagra.2564s0031, Cagra.4395s0210, Cagra.5163s0009, Cagra.18388s0001, Cagra.1914s0008, Cagra.2675s0008, Cagra.2238s0097, Cagra.4093s0029, Cagra.0897s0043, Cagra.0844s0023, Cagra.2098s0063, Cagra.0914s0001, Cagra.0434s0052, Cagra.0248s0069,
Cagra.1508s0117, Cagra.13895s0001, Cagra.4326s0007, Cagra.3418s0008, Cagra.4247s0018, Cagra.1383s0056, Cagra.0050s0084, Cagra.0380s0007, Cagra.1671s0333, Cagra.4003s0007, Cagra.2007s0023, Cagra.0645s0015, Cagra.12076s0002, Cagra.2171s0017, Cagra.4082s0030, Cagra.5527s0002, Cagra.1671s0009, Cagra.0568s0112, Cagra.0084s0089, Cagra.0666s0019, Cagra.0007s0003, Cagra.2346s0014, Cagra.0342s0044, Cagra.0568s0069, Cagra.0268s0018,
Cagra.0255s0034, Cagra.0664s0078, Cagra.1725s0141, Cagra.0053s0026, Cagra.2471s0002, Cagra.0342s0015, Cagra.0248s0118, Cagra.1361s0068, Cagra.0086s0058, Cagra.20130s0001, Cagra.5646s0001, Cagra.1718s0014, Cagra.17308s0001, Cagra.1225s0045, Cagra.1968s0140, Cagra.0005s0008, Cagra.1194s0032, Cagra.7286s0012, Cagra.4610s0006, Cagra.1418s0003, Cagra.1226s0055, Cagra.5641s0001, Cagra.2097s0026, Cagra.27856s0001, Cagra.0380s0008,
Cagra.1367s0001, Cagra.0897s0005, Cagra.2897s0024, Cagra.13960s0005, Cagra.6777s0019, Cagra.22929s0002, Cagra.0701s0030, Cagra.10510s0012, Cagra.1383s0016, Cagra.1626s0015, Cagra.2636s0010, Cagra.2848s0068, Cagra.0228s0011, Cagra.7354s0008, Cagra.4395s0223, Cagra.3392s0021, Cagra.0925s0076, Cagra.12428s0010, Cagra.6133s0010, Cagra.3217s0004, Cagra.0484s0001, Cagra.2240s0039, Cagra.4399s0010, Cagra.17470s0001, Cagra.4247s0012,
Cagra.0917s0070, Cagra.23892s0001, Cagra.0605s0045, Cagra.0096s0007, Cagra.0897s0004, Cagra.1113s0008, Cagra.9781s0002, Cagra.1365s0093, Cagra.11315s0002, Cagra.0690s0032, Cagra.8996s0011, Cagra.4243s0019, Cagra.0844s0003, Cagra.3432s0001, Cagra.3181s0014, Cagra.8632s0011, Cagra.0345s0002, Cagra.2197s0024, Cagra.5627s0002, Cagra.14341s0003, Cagra.1671s0057, Cagra.4395s0198, Cagra.1696s0017, Cagra.0876s0038, Cagra.1365s0057,
Cagra.4909s0050, Cagra.1508s0154, Cagra.11978s0001, Cagra.1317s0057, Cagra.9559s0005, Cagra.0447s0005, Cagra.2236s0033, Cagra.3756s0013, Cagra.0686s0047, Cagra.2961s0047, Cagra.28200s0001, Cagra.0288s0007, Cagra.2848s0013, Cagra.5742s0009, Cagra.4395s0106, Cagra.8372s0020, Cagra.0568s0031, Cagra.0430s0045, Cagra.0698s0021, Cagra.1226s0008, Cagra.0255s0012, Cagra.4396s0017, Cagra.0255s0037, Cagra.0026s0006, Cagra.0897s0049,
Cagra.0026s0050, Cagra.13766s0001, Cagra.0410s0012, Cagra.0716s0041, Cagra.4395s0224, Cagra.2240s0018, Cagra.12206s0001, Cagra.15150s0003, Cagra.21433s0002, Cagra.15997s0001, Cagra.0824s0030, Cagra.0690s0018, Cagra.6943s0012, Cagra.0248s0068, Cagra.1968s0074, Cagra.2625s0004, Cagra.5541s0001, Cagra.1393s0003, Cagra.0068s0013, Cagra.14151s0004, Cagra.0686s0028, Cagra.1822s0011, Cagra.0618s0001, Cagra.0179s0032, Cagra.2374s0048,
Cagra.2346s0024, Cagra.25895s0002, Cagra.4003s0047, Cagra.3501s0029, Cagra.1508s0016, Cagra.5323s0001, Cagra.0751s0033, Cagra.0316s0018, Cagra.4395s0157, Cagra.2369s0001, Cagra.3181s0015, Cagra.12696s0005, Cagra.1177s0001, Cagra.0558s0005, Cagra.1782s0001, Cagra.0824s0031, Cagra.0926s0009, Cagra.0248s0119, Cagra.0147s0025, Cagra.0068s0004, Cagra.6254s0045, Cagra.3517s0042, Cagra.2418s0022, Cagra.1671s0307, Cagra.1826s0001,
Cagra.1626s0004, Cagra.5525s0001, Cagra.13365s0007, Cagra.1365s0047, Cagra.2117s0051, Cagra.0003s0028, Cagra.0104s0019, Cagra.1261s0013, Cagra.0352s0034, Cagra.12114s0001, Cagra.7786s0007, Cagra.1597s0020, Cagra.0993s0099, Cagra.3427s0002, Cagra.0316s0003, Cagra.1194s0029, Cagra.4082s0018, Cagra.5346s0002, Cagra.1891s0018, Cagra.2197s0014, Cagra.3517s0007, Cagra.19750s0001, Cagra.0568s0146, Cagra.1225s0078, Cagra.12596s0001,
Cagra.1536s0011, Cagra.0716s0073, Cagra.7309s0002, Cagra.15171s0002, Cagra.0316s0020, Cagra.0255s0032, Cagra.1361s0007, Cagra.1725s0020, Cagra.0342s0017, Cagra.2117s0018, Cagra.0352s0037, Cagra.4734s0005, Cagra.5534s0001, Cagra.5118s0042, Cagra.30350s0001, Cagra.1952s0026, Cagra.0909s0007, Cagra.8839s0002, Cagra.1757s0009, Cagra.4845s0006, Cagra.14642s0001, Cagra.1696s0038, Cagra.1194s0068, Cagra.0445s0007, Cagra.2897s0023,
Cagra.10427s0013, Cagra.3373s0022, Cagra.2495s0029, Cagra.2925s0015, Cagra.0450s0004, Cagra.0906s0028, Cagra.0402s0022, Cagra.4395s0011, Cagra.0110s0010, Cagra.1671s0106, Cagra.2611s0002, Cagra.0993s0034, Cagra.0114s0044, Cagra.7352s0013, Cagra.0086s0017, Cagra.2858s0003, Cagra.0495s0037, Cagra.5641s0029, Cagra.1194s0056, Cagra.1365s0033, Cagra.1365s0118, Cagra.0686s0030, Cagra.0084s0030, Cagra.0056s0029, Cagra.17308s0002,
Cagra.0056s0026, Cagra.3308s0001, Cagra.1080s0020, Cagra.10510s0011, Cagra.16785s0001, Cagra.2418s0008, Cagra.2098s0015, Cagra.0537s0009, Cagra.14151s0003, Cagra.3501s0157, Cagra.1822s0073, Cagra.5996s0002, Cagra.2961s0011, Cagra.5647s0042, Cagra.2692s0031, Cagra.0003s0025, Cagra.0338s0017, Cagra.3528s0017, Cagra.2098s0082, Cagra.2306s0006, Cagra.2108s0001, Cagra.6456s0003, Cagra.2848s0067, Cagra.4622s0012, Cagra.2519s0001,
Cagra.4734s0004, Cagra.2248s0025, Cagra.17208s0001, Cagra.13237s0001, Cagra.0389s0012, Cagra.2240s0038, Cagra.4290s0001, Cagra.2641s0009, Cagra.2337s0004, Cagra.6539s0001, Cagra.9601s0001, Cagra.3356s0059, Cagra.1194s0038, Cagra.0925s0002, Cagra.1671s0069, Cagra.1671s0219, Cagra.0255s0013, Cagra.3132s0025, Cagra.0824s0020, Cagra.4894s0020, Cagra.0228s0002, Cagra.5597s0001, Cagra.2240s0044, Cagra.2641s0013, Cagra.0495s0040,
Cagra.0824s0129, Cagra.10840s0003, Cagra.5518s0001, Cagra.0104s0029, Cagra.1125s0012, Cagra.2192s0015, Cagra.0542s0008, Cagra.23712s0001, Cagra.0288s0006, Cagra.0007s0015, Cagra.1424s0001, Cagra.0495s0030, Cagra.0084s0083, Cagra.4273s0007, Cagra.25489s0002, Cagra.1671s0051, Cagra.4348s0006, Cagra.16484s0001, Cagra.20753s0001
